A KEGG organism pathway
Organism: Emys orbicularis (European pond turtle) (Eukaryotes > Animals > Reptiles > Testudines)
Derived from the reference map by orthology, which does not show that the pathway is active here.
Only part of this genome's gene assignments is listed here.

## Reaction sequence 1 (genes listed for only part of it)
1. L-Leucine <=> 4-Methyl-2-oxopentanoate. Reaction R01090.
2. 4-Methyl-2-oxopentanoate + Enzyme N6-(lipoyl)lysine => [Dihydrolipoyllysine-residue (2-methylpropanoyl)transferase] S-(3-methylbutanoyl)dihydrolipoyllysine. Reaction R07601 then R07602.
3. [Dihydrolipoyllysine-residue (2-methylpropanoyl)transferase] S-(3-methylbutanoyl)dihydrolipoyllysine => 3-Methylbutanoyl-CoA + Enzyme N6-(dihydrolipoyl)lysine. 3-Methylbutanoyl-CoA + Enzyme N6-(dihydrolipoyl)lysine <=> CoA + [Dihydrolipoyllysine-residue (2-methylpropanoyl)transferase] S-(3-methylbutanoyl)dihydrolipoyllysine (R04097, EC 2.3.1.168). Catalysed by 2-oxoisovalerate dehydrogenase E2 component (dihydrolipoyl transacylase): DBT (135882678).
4. Enzyme N6-(dihydrolipoyl)lysine => Enzyme N6-(lipoyl)lysine. Enzyme N6-(dihydrolipoyl)lysine + NAD+ <=> Enzyme N6-(lipoyl)lysine + NADH + H+ (R07618, EC 1.8.1.4). Catalysed by dihydrolipoyl dehydrogenase: DLD (135874261).
5. From the product of step 3: 3-Methylbutanoyl-CoA => 3-Methylcrotonyl-CoA. 3-Methylbutanoyl-CoA + FAD <=> 3-Methylcrotonyl-CoA + FADH2 (R04095, EC 1.3.8.7). Catalysed by acyl-CoA dehydrogenase: ACADM (135882403).
6. 3-Methylcrotonyl-CoA => 3-Methylglutaconyl-CoA. Reaction R04138.
7. 3-Methylglutaconyl-CoA <=> (S)-3-Hydroxy-3-methylglutaryl-CoA. (S)-3-Hydroxy-3-methylglutaryl-CoA <=> 3-Methylglutaconyl-CoA + H2O (R02085, EC 4.2.1.18). Catalysed by methylglutaconyl-CoA hydratase: AUH (135880458).
8. (S)-3-Hydroxy-3-methylglutaryl-CoA => Acetoacetate. (S)-3-Hydroxy-3-methylglutaryl-CoA <=> Acetyl-CoA + Acetoacetate (R01360, EC 4.1.3.4). Catalysed by hydroxymethylglutaryl-CoA lyase: HMGCLL1 (135876168), HMGCL (135893656).

## Reaction sequence 2 (genes listed for only part of it)
1. Propanoyl-CoA => (S)-Methylmalonyl-CoA. ATP + Propanoyl-CoA + HCO3- <=> ADP + Orthophosphate + (S)-Methylmalonyl-CoA (R01859, EC 6.4.1.3). Catalysed by propionyl-CoA carboxylase alpha subunit: PCCA (135882556); propionyl-CoA carboxylase beta subunit: PCCB (135883563).
2. (S)-Methylmalonyl-CoA <=> (R)-Methylmalonyl-CoA. Reaction R02765.
3. (R)-Methylmalonyl-CoA <=> Succinyl-CoA (R00833, EC 5.4.99.2). Catalysed by methylmalonyl-CoA mutase: MMUT (135875871).

## Further reactions
[Dihydrolipoyllysine-residue (2-methylpropanoyl)transferase] S-(2-methylbutanoyl)dihydrolipoyllysine => (S)-2-Methylbutanoyl-CoA + Enzyme N6-(dihydrolipoyl)lysine. (S)-2-Methylbutanoyl-CoA + Enzyme N6-(dihydrolipoyl)lysine <=> CoA + [Dihydrolipoyllysine-residue (2-methylpropanoyl)transferase] S-(2-methylbutanoyl)dihydrolipoyllysine (R03174, EC 2.3.1.168). Catalysed by 2-oxoisovalerate dehydrogenase E2 component (dihydrolipoyl transacylase): DBT.
(S)-2-Methylbutanoyl-CoA => 2-Methylbut-2-enoyl-CoA. (S)-2-Methylbutanoyl-CoA + Acceptor <=> 2-Methylbut-2-enoyl-CoA + Reduced acceptor (R03172, EC 1.3.8.1, 1.3.8.5, 1.3.8.7). Catalysed by butyryl-CoA dehydrogenase: ACADS (135890367); acyl-CoA dehydrogenase: ACADM; short-chain 2-methylacyl-CoA dehydrogenase: ACADSB (135881189).
2-Methylbut-2-enoyl-CoA => (2S,3S)-3-Hydroxy-2-methylbutanoyl-CoA. (2S,3S)-3-Hydroxy-2-methylbutanoyl-CoA <=> 2-Methylbut-2-enoyl-CoA + H2O (R04204, EC 4.2.1.17). Catalysed by enoyl-CoA hydratase: ECHS1 (135881186); enoyl-CoA hydratase / 3-hydroxyacyl-CoA dehydrogenase / 3,2-trans-enoyl-CoA isomerase: EHHADH (135883944); enoyl-CoA hydratase / long-chain 3-hydroxyacyl-CoA dehydrogenase: HADHA (135875690).
(2S,3S)-3-Hydroxy-2-methylbutanoyl-CoA <=> 2-Methylacetoacetyl-CoA. (2S,3S)-3-Hydroxy-2-methylbutanoyl-CoA + NAD+ <=> 2-Methylacetoacetyl-CoA + NADH + H+ (R04203, EC 1.1.1.35). Catalysed by 3-hydroxyacyl-CoA dehydrogenase: HADH (135879191); enoyl-CoA hydratase / 3-hydroxyacyl-CoA dehydrogenase / 3,2-trans-enoyl-CoA isomerase: EHHADH.
2-Methylacetoacetyl-CoA => Propanoyl-CoA + Acetyl-CoA. Propanoyl-CoA + Acetyl-CoA <=> CoA + 2-Methylacetoacetyl-CoA (R00927, EC 2.3.1.16). Catalysed by acetyl-CoA acyltransferase 2: ACAA2 (135880136); acetyl-CoA acyltransferase: HADHB (135875714); acetyl-CoA acyltransferase 1: ACAA1 (135874126).
Acetyl-CoA <=> Acetoacetyl-CoA. 2 Acetyl-CoA <=> CoA + Acetoacetyl-CoA (R00238, EC 2.3.1.16, 2.3.1.9). Catalysed by acetyl-CoA C-acetyltransferase: ACAT2 (135876064), ACAT1 (135881929); acetyl-CoA acyltransferase 2: ACAA2; acetyl-CoA acyltransferase: HADHB; acetyl-CoA acyltransferase 1: ACAA1.
Acetyl-CoA + Acetoacetyl-CoA => (S)-3-Hydroxy-3-methylglutaryl-CoA. (S)-3-Hydroxy-3-methylglutaryl-CoA + CoA <=> Acetyl-CoA + H2O + Acetoacetyl-CoA (R01978, EC 2.3.3.10). Catalysed by hydroxymethylglutaryl-CoA synthase: HMGCS1 (135880333).
[Dihydrolipoyllysine-residue (2-methylpropanoyl)transferase] S-(2-methylpropanoyl)dihydrolipoyllysine => 2-Methylpropanoyl-CoA + Enzyme N6-(dihydrolipoyl)lysine. 2-Methylpropanoyl-CoA + Enzyme N6-(dihydrolipoyl)lysine <=> CoA + [Dihydrolipoyllysine-residue (2-methylpropanoyl)transferase] S-(2-methylpropanoyl)dihydrolipoyllysine (R02662, EC 2.3.1.168). Catalysed by 2-oxoisovalerate dehydrogenase E2 component (dihydrolipoyl transacylase): DBT.
2-Methylpropanoyl-CoA => 2-Methylprop-2-enoyl-CoA. 2-Methylpropanoyl-CoA + Acceptor <=> 2-Methylprop-2-enoyl-CoA + Reduced acceptor (R02661, EC 1.3.8.1, 1.3.8.5, 1.3.8.7). Catalysed by butyryl-CoA dehydrogenase: ACADS; acyl-CoA dehydrogenase: ACADM; short-chain 2-methylacyl-CoA dehydrogenase: ACADSB.
2-Methylprop-2-enoyl-CoA => (S)-3-Hydroxyisobutyryl-CoA. 2-Methylprop-2-enoyl-CoA + H2O <=> (S)-3-Hydroxyisobutyryl-CoA (R04224, EC 4.2.1.17). Catalysed by enoyl-CoA hydratase: ECHS1; enoyl-CoA hydratase / 3-hydroxyacyl-CoA dehydrogenase / 3,2-trans-enoyl-CoA isomerase: EHHADH; enoyl-CoA hydratase / long-chain 3-hydroxyacyl-CoA dehydrogenase: HADHA.
(S)-3-Hydroxyisobutyryl-CoA => (S)-3-Hydroxyisobutyrate. (S)-3-Hydroxyisobutyryl-CoA + H2O <=> CoA + (S)-3-Hydroxyisobutyrate (R05064, EC 3.1.2.4). Catalysed by 3-hydroxyisobutyryl-CoA hydrolase: HIBCH (135885626).
(S)-3-Hydroxyisobutyrate <=> (S)-Methylmalonate semialdehyde. (S)-3-Hydroxyisobutyrate + NAD+ <=> (S)-Methylmalonate semialdehyde + NADH + H+ (R05066, EC 1.1.1.31). Catalysed by 3-hydroxyisobutyrate dehydrogenase: HIBADH (135874347).
(S)-Methylmalonate semialdehyde => Methylmalonate. (S)-Methylmalonate semialdehyde + NAD+ + H2O <=> Methylmalonate + NADH + H+ (R03869, EC 1.2.1.3). Catalysed by aldehyde dehydrogenase (NAD+): ALDH2 (135890615); aldehyde dehydrogenase family 9 member A1: ALDH9A1 (135882514); aldehyde dehydrogenase family 7 member A1: ALDH7A1 (135880033).
(S)-Methylmalonate semialdehyde => Methylmalonate. Methylmalonate + Hydrogen peroxide <=> (S)-Methylmalonate semialdehyde + Oxygen + H2O (R03871, EC 1.2.3.1). Catalysed by aldehyde oxidase: 135885414, AOX1 (135885421).
3-Methylcrotonyl-CoA <=> 3-Hydroxyisovaleryl-CoA. 3-Hydroxyisovaleryl-CoA <=> 3-Methylcrotonyl-CoA + H2O (R04137, EC 4.2.1.17). Catalysed by enoyl-CoA hydratase: ECHS1; enoyl-CoA hydratase / 3-hydroxyacyl-CoA dehydrogenase / 3,2-trans-enoyl-CoA isomerase: EHHADH; enoyl-CoA hydratase / long-chain 3-hydroxyacyl-CoA dehydrogenase: HADHA.
Acetoacetate <=> Acetoacetyl-CoA. Succinyl-CoA + Acetoacetate <=> Succinate + Acetoacetyl-CoA (R00410, EC 2.8.3.5). Catalysed by 3-oxoacid CoA-transferase: OXCT1 (135880277).
Acetoacetate => Acetoacetyl-CoA. ATP + Acetoacetate + CoA <=> AMP + Diphosphate + Acetoacetyl-CoA (R01357, EC 6.2.1.16). Catalysed by acetoacetyl-CoA synthetase: AACS (135890401).
(R)-3-Amino-2-methylpropanoate <=> 2-Methyl-3-oxopropanoate. (R)-3-Amino-2-methylpropanoate + Pyruvate <=> 2-Methyl-3-oxopropanoate + L-Alanine (R02050, EC 2.6.1.40). Catalysed by alanine-glyoxylate transaminase / (R)-3-amino-2-methylpropionate-pyruvate transaminase: AGXT2 (135880407).
2-Methyl-3-oxopropanoate => Propanoyl-CoA. 2-Methyl-3-oxopropanoate + CoA + NAD+ <=> Propanoyl-CoA + CO2 + NADH + H+ (R00922, EC 1.2.1.27). Catalysed by malonate-semialdehyde dehydrogenase (acetylating) / methylmalonate-semialdehyde dehydrogenase: ALDH6A1 (135877491).
L-3-Aminoisobutanoate <=> (S)-Methylmalonate semialdehyde. L-3-Aminoisobutanoate + 2-Oxoglutarate <=> (S)-Methylmalonate semialdehyde + L-Glutamate (R04188, EC 2.6.1.22). Catalysed by 4-aminobutyrate aminotransferase / (S)-3-amino-2-methylpropionate transaminase: ABAT (135884529).

This pathway is Valine, leucine and isoleucine degradation - Emys orbicularis (European pond turtle).
KEGG pathway eob00280
Class: Metabolism > Amino acid metabolism
